Organism: Trichoderma gamsii. Proteins placed by automatic annotation (unreviewed entries).

Sub-pathway: L-homocysteine from S-adenosyl-L-homocysteine
Step 1 of 1: adenosylhomocysteinase (EC 3.13.2.1). Genes: TGAM01_v206663 (A0A0W7VDX6)
  S-adenosyl-L-homocysteine + H2O = L-homocysteine + adenosine [RHEA:21708]

Pathway: L-homocysteine biosynthesis (amino-acid biosynthesis) in Trichoderma gamsii.
